One subsystem of Hypericibacter-adhaerens (paromita98/RECONSTRUCTION-OF-GENOME-SCALE-METABOLIC-MODEL), a genome-scale metabolic model of Hypericibacter adhaerens: 21 reactions and 9 genes.

reaction | equation | compartment | EC | gene rule | PMID
pyruvate:thiamin diphosphate acetaldehydetransferase (decarboxylating) | H+ + Pyruvate + TPP => CO2 + 2-Hydroxyethyl-ThPP | cytosol | 2.2.1.6, 4.1.3.18 | (NZ_CP042582_1_1011603_1009966 or NZ_CP042582_1_1336927_1335323 or NZ_CP042582_1_1374191_1375942 or NZ_CP042582_1_2147610_2146015 or NZ_CP042582_1_2844001_2845590) and NZ_CP042582_1_2492774_2493724 | -
rxn00544 | TPP + Acetaldehyde <=> 2-Hydroxyethyl-ThPP | cytosol | 4.1.1.1 | - | -
pyruvate carboxy-lyase (acetaldehyde-forming) | H+ + Pyruvate => CO2 + Acetaldehyde | cytosol | 4.1.1.1 | - | -
Ethanol:NAD+ oxidoreductase | NAD + Ethanol <=> H+ + NADH + Acetaldehyde | cytosol | 1.1.1.1 | NZ_CP042582_1_1403109_1404215 | -
Glycerol:NAD+ oxidoreductase | NAD + Glycerol <=> H+ + NADH + D-Glyceraldehyde | cytosol | 1.1.1.21, 1.1.1.139 | NZ_CP042582_1_1403109_1404215 or NZ_CP042582_1_4538686_4539510 or NZ_CP042582_1_4682220_4681402 | -
Retinol:NAD+ oxidoreductase | NAD + Retinol <=> H+ + NADH + Retinal | cytosol | 1.1.1.1 | NZ_CP042582_1_1403109_1404215 | -
Propane-1,3-diol:NAD+ 1-oxidoreductase | H+ + NADH + Propanal <=> NAD + Optal | cytosol | 1.1.1.1 | NZ_CP042582_1_1403109_1404215 | -
Phenylethylalcohol:NAD+ oxidoreductase | NAD + 2-phenylethanol <=> H+ + NADH + alpha-Tolualdehyde | cytosol | 1.1.1.1 | NZ_CP042582_1_1403109_1404215 | -
4-Hydroxyphenylethanol:NAD+ oxidoreductase | NAD + Tyrosol <=> H+ + NADH + 4-Hydroxyphenylacetaldehyde | cytosol | 1.1.1.1 | NZ_CP042582_1_1403109_1404215 | -
rxn03282 | NAD + 5beta-Cholestane-3alpha,7alpha,26-triol <=> H+ + NADH + 3alpha,7alpha-Dihydroxy-5beta-cholestan-26-al | cytosol | 1.1.1.1 | NZ_CP042582_1_1403109_1404215 | -
3,4-Dihydroxyphenylethyleneglycol:NAD+ oxidoreductase | NAD + 3,4-Dihydroxyphenylethyleneglycol <=> H+ + NADH + 3,4-Dihydroxymandelaldehyde | cytosol | 1.1.1.1 | NZ_CP042582_1_1403109_1404215 | -
3-Methylbutanol:NAD(P) oxidoreductase | NAD + Isoamyl alcohol <=> H+ + NADH + 3-Methylbutanal | cytosol | 1.1.1.1 | NZ_CP042582_1_1403109_1404215 | -
1-hydroxymethylnaphthalene:NAD+ oxidoreductase | NAD + 1-Naphthalenemethanol <=> H+ + NADH + 1-Naphthaldehyde | cytosol | 1.1.1.1 | NZ_CP042582_1_1403109_1404215 | -
(2-naphthyl)methanol:NAD+ oxidoreductase | NAD + (2-Naphthyl)methanol <=> H+ + NADH + 2-Naphthaldehyde | cytosol | 1.1.1.1 | NZ_CP042582_1_1403109_1404215 | -
Trichloroethanol:NAD+ oxidoreductase | H+ + NADH + Chloral hydrate => H2O + NAD + Trichloroethanol | cytosol | 1.1.1.1 | NZ_CP042582_1_1403109_1404215 | -
alcophosphamide:NAD+ oxidoreductase | H+ + NADH + Aldophosphamide <=> NAD + Alcophosphamide | cytosol | 1.1.1.1 | NZ_CP042582_1_1403109_1404215 | -
2-phenyl-1,3-propanediol monocarbamate:NAD+ oxidoreductase | NAD + 2-Phenyl-1,3-propanediol monocarbamate <=> H+ + NADH + 3-Carbamoyl-2-phenylpropionaldehyde | cytosol | 1.1.1.1 | NZ_CP042582_1_1403109_1404215 | -
4-hydroxy-5-phenyltetrahydro-1,3-oxazin-2-one:NAD+ oxidoreductase | NAD + 4-Hydroxy-5-phenyltetrahydro-1,3-oxazin-2-one <=> H+ + NADH + 5-Phenyl-1,3-oxazinane-2,4-dione | cytosol | 1.1.1.1 | NZ_CP042582_1_1403109_1404215 | -
4-Methyl-2-oxopentanoate decarboxylase | H+ + 4MOP => CO2 + 3-Methylbutanal | cytosol | 4.1.1.1 | - | -
trans-3-Chloro-2-propene-1-ol:NAD+ oxidoreductase | NAD + trans-3-Chloro-2-propene-1-ol <=> H+ + NADH + 3-Chloroallyl aldehyde | cytosol | 1.1.1.1 | NZ_CP042582_1_1403109_1404215 | -
cis-3-Chloro-2-propene-1-ol:NAD+ oxidoreductase | NAD + cis-3-Chloro-2-propene-1-ol <=> H+ + NADH + cis-3-Chloroallyl aldehyde | cytosol | 1.1.1.1 | NZ_CP042582_1_1403109_1404215 | -

Subsystem: pyruvate fermentation to ethanol II